Sesquiterpenoid and triterpenoid biosynthesis - Pirellulimonas nuda
KEGG pathway pnd00909
Organism: Pirellulimonas nuda (Prokaryotes > Bacteria > Planctomycetota > Pirellulimonas)
Genes are placed on KEGG's reference pathway by orthology. The organism may not use every step.
Class: Metabolism > Metabolism of terpenoids and polyketides

Reactions:
- trans,trans-Farnesyl diphosphate => Presqualene diphosphate. 2 trans,trans-Farnesyl diphosphate <=> Diphosphate + Presqualene diphosphate (R00702, EC 2.5.1.21). Catalysed by farnesyl-diphosphate farnesyltransferase: crtB (Pla175_40230).
- Presqualene diphosphate => Squalene. Presqualene diphosphate + NADPH + H+ <=> Diphosphate + Squalene + NADP+ (R02872, EC 2.5.1.21). Catalysed by farnesyl-diphosphate farnesyltransferase: crtB.
- Squalene <=> Diploptene (R07322, EC 5.4.99.17). Catalysed by squalene-hopene/tetraprenyl-beta-curcumene cyclase: shc (Pla175_18410).
- Squalene => Diplopterol. Squalene + H2O <=> Diplopterol (R07323, EC 4.2.1.129). Catalysed by squalene-hopene/tetraprenyl-beta-curcumene cyclase: shc.
